superpathway of anthocyanin biosynthesis (from pelargonidin 3-O-glucoside)

Organism: Triticum urartu
Source: WheataCyc enzyme list, placed on PMN pathways by enzyme name (computationally predicted pathway/genome database)

Identifier: PWY-5312
Pathway class: Anthocyanin Biosynthesis
Sub-pathways: pelargonidin conjugates biosynthesis; salvianin biosynthesis
Expected taxonomic range: Spermatophyta
Expected taxonomic range: Magnoliopsida
References: PMID 11809447, 10066805, 10845463, 12481098, 15842621, 15165190, 11905966, 751641, 11598135

Summary (from the reference record of this pathway):
General background: The superpathway of anthocyanin biosynthesis that originates from pelargonidin 3-O-glucoside comprises the formation of compounds such as salvianin, anthocyanidin sophoroside and pelargondin conjugates. Those anthocyanins contribute to the wide variation of flower colors in various species being likewise attractive for pollinating insects and floriculturists. Salvianin, the predominant anthocyanin causing the scarlet flower coloration of Salvia splendens has two malonyl groups linked to the 4" and 6"-hydroxyl groups of the 5-glucosyl moiety [PMID 11809447]. Its biosynthesis represents a species-specific variety of the decoration of pelargonin that involves glucosylation and aromatic and aliphatic acylation to increase stability, solubility and color variation of the chromophoric anthocyanins [PMID 10066805] [PMID 10845463]. Anthocyanins are produced in two distinguished sets of reactions, the first one (early-stage) leading to the first stable anthocyanidin, i.e. anthocyanidin-3-O-glucosides and the second one (late-stage) comprising further modification of those compounds such as glycosylation, acylation and methylation. These late-stage reactions are concerned with fine adjustment for a variety of floral color which is diverse and less understood than the steps involved in the early-stage reactions [PMID 10066805] [PMID 10845463]. The decoration of pelargonidin is typical for a variety of plants such as Perilla frutescens, Verbena hybrida, Silene dioica [PMID 10066805] and Dahlia variabilis [PMID 12481098]. Many of the above mentioned plants are characterized by anthocyanins that are intermediately 5-O-glucosylated. Antocyanidins often occur as sophoroside, i.e. a diglucoside that consists of glucose attached to the 2''-O-position of the 3-O-glucose moiety of anthocyanidins. The anthocyanidin that confers the bright blue color to Ipomoea nil (a member of the Convolvulacea) is a sophoroside that forms a complex with several caffeoyl residues, known as Wedding Bells Anthocyanin (HBA). Reddish-brown flowers of dusky mutants of Ipomoea nil contain Heavenly Blue Antocyanin (WBA) representing the most favorite flower hue for Japanese floriculturists [PMID 15842621]. About the pathways: Salvianin Pelargonidin 3-O-β-D-glucoside represents the starting compound that is stepwise converted into bisdemalonylsalvianin, the precursor for the aliphatic acylation with malonyl-CoA. Those reactions involve 5-O-glucosylation [PMID 10066805] and 3-aromatic acylation with caffeic acid [PMID 10845463] which may proceed via two parallel pathway branches. Bisdemalonylsalvianin is further malonylated twice on its 5-O-glucosidic moiety which is carried out by two different regio-specific malonyltransferases [PMID 11598135] [PMID 15165190]. Pelargonidin conjugates The 5-O-glucosylation of anthocyanidin-3-O-glucosides, catalyzed by the anthocyanin 5-O-glucosyltransferase (5-GT) does not significantly change the color of anthocyanins but is important for further modification of anthocyanin molecules [PMID 11905966] [PMID 10066805]. A significant contribution to intensification of color and color shift towards blue is accomplished by aromatic acylation with hydroxycinnamic acids of the anthocyanin molecules due to a bathochromic shift. The enzyme catalyzing this step, anthocyanin 3-O-glucoside-6"-O-acyltransferase has been characterized in Perilla frutescens [PMID 10845463]. The exact metabolic succession of aromatic acylation (C-ring 3-position, A-ring 5-position) of the anthocyanin glucosides (mono-, diglucoside) is not known and may depend on the species involved. The malonylation of anthocyanins, for instance catalyzed by the anthocyanidin 3-O-glucoside-6"-O-malonyltransferase [PMID 12481098] generally occurs under strict regiocontrol during the late stage of their biosynthesis. Other modifications of the anthocyanins involve further glycosylations catalyzed by anthocyanidin 3-O-glucoside-6"-O-rhamnosyltransferase and anthocyanidin 3-O-rutinoside-5-O-glucosyltransferase [PMID 751641]. Anthocyanin sophoroside The crucial step in the formation of anthocyanidin sophoroside as precursors for HBA and WBA in Ipomoea is catalyzed by the anthocyanidin 3-O-glucoside 2-O''-glucosyltransferase (3GGT). The enzyme adds glucose to anthocyanidin 3-glucosides at the 2''-O-position of the glucose moiety forming the corresponding sophorosides. Although the enzyme accepts all three major anthocyanidin 3-O-glucoside, anthocyanidin 3,5-diglucoside are not suitable substrates for the 3GGT [PMID 15842621].

Reactions in order:
1. UDP-α-D-glucose + pelargonidin-3-O-β-D-glucoside => pelargonidin 3-O-sophoroside + UDP + H+ (EC 2.4.1.-; RXN-8177)
   no enzyme is linked to this step in the database
[pelargonidin conjugates biosynthesis]
2. UDP-β-L-rhamnose + pelargonidin-3-O-β-D-glucoside => pelargonidin-3-O-rutinoside + UDP + H+ (EC 2.4.1.-; RXN-7830)
   no enzyme is linked to this step in the database
3. UDP-α-D-glucose + pelargonidin-3-O-rutinoside => pelargonidin-3-O-rutinoside-5-O-β-D-glucoside + UDP + H+ (EC 2.4.1.116; RXN-7832)
   no enzyme is linked to this step in the database
4. pelargonidin-3-O-β-D-glucoside + UDP-α-D-glucose => pelargonidin-3,5-di-O-β-D-glucoside + UDP (EC 2.4.1; RXN-7828)
   no enzyme is linked to this step in the database
5. pelargonidin-3-O-β-D-glucoside + malonyl-CoA => pelargonidin-3-O-(6-O-malonyl-β-D-glucoside) + coenzyme A (EC 2.3.1.171; RXN-7834)
   enzyme: pelargonidin 3-O-glucoside 6\"-O-malonyltransferase, encoded by TuG1812G0600001377.01, TuG1812S0002312500.01
6. pelargonidin-3-O-β-D-glucoside + (E)-caffeoyl-CoA => pelargonidin 3-O-β-D-caffeoylglucoside + pelargonidin 3-O-β-D-caffeoylglucoside + coenzyme A (EC 2.3.1; RXN-7997)
   enzyme: pelargonidin 3-O-glucoside 6''-O-caffeoyltransferase, encoded by TuG1812G0400000516.01
7. (E)-4-coumaroyl-CoA + pelargonidin-3-O-β-D-glucoside => pelargonidin 3-O-β-D-p-coumaroylglucoside + coenzyme A (EC 2.3.1.-; RXN-7998)
   enzyme: pelargonidin 3-O-glucoside 6''-O-p-coumaroyltransferase, encoded by TuG1812G0400000516.01
[salvianin biosynthesis]
8. UDP-α-D-glucose + pelargonidin 3-O-β-D-caffeoylglucoside => bisdemalonylsalvianin + UDP (EC 2.4.1; RXN-8140)
   no enzyme is linked to this step in the database
   follows step 6
9. pelargonidin-3,5-di-O-β-D-glucoside + (E)-caffeoyl-CoA => bisdemalonylsalvianin + coenzyme A (EC 2.3.1; RXN-8138)
   enzyme: caffeoyl-CoA:pelargonidin-3,5-diglucoside-6''-O-acyltransferase, encoded by TuG1812G0400000516.01
   follows step 4
10. bisdemalonylsalvianin + malonyl-CoA => coenzyme A + monodemalonylsalvianin (EC 2.3.1.172; 2.3.1.172-RXN)
   enzyme: malonyl-CoA:pelargonidin-3-O-(6-caffeoyl-beta-D-glucoside)-5-O-beta-D-glucoside 6-O-malonyltransferase, encoded by TuG1812G0400003160.01, TuG1812G0300004353.01
   follows step 8
11. monodemalonylsalvianin + malonyl-CoA => salvianin + coenzyme A (EC 2.3.1.214; RXN-8139)
   no enzyme is linked to this step in the database

Genes (5): TuG1812G0600001377.01, TuG1812S0002312500.01, TuG1812G0400000516.01, TuG1812G0400003160.01, TuG1812G0300004353.01
